One subsystem of 244447 (GEMsforTrophicLevels), a genome-scale metabolic model of Cynoglossus semilaevis: 36 reactions and 26 genes.

reaction | equation | compartment | EC | gene rule | PMID
(N-Acetylneuraminyl)-Galactosylglucosylceramide N-Acetylgalactosaminyltransferase | LacCer pool + UDP-N-acetyl-D-galactosamine => GA2 + H+ + UDP | cytosol | 2.4.1.92 | b4galnt1b or b4galnt1a | -
Ganglioside Galactosyltransferase | GA2 + UDP-galactose => GA1 + H+ + UDP | cytosol | 2.4.1.62 | ENSCSEG00000021395 | -
Beta-Galactoside Alpha-2, 3-Sialyltransferase | CMP-N-acetylneuraminate + GA1 => CMP + GM1b + H+ | cytosol | 2.4.99.4 | st3gal4 or LOC103394178 or st3gal2 | -
HMR 0822 | CMP-N-acetylneuraminate + GM1b => CMP + GD1c + H+ | cytosol | 2.4.99.- | st8sia5 | -
HMR 0823 | CMP-N-acetylneuraminate + GM1b => CMP + GD1a + H+ | cytosol | 2.4.99.-, 2.4.99.7 | st6galnac6 or st6galnac4 or LOC103397281 or st6galnac3 or st6galnac5a | -
HMR_0838 | GD1a + H2O => GM1 + N-acetylneuraminate | cytosol | 3.2.1.18 | neu1 or neu4 or LOC103395567 | -
Beta-Galactosidase | GM1 + H2O => galactose + GM2 | cytosol | 3.2.1.23 | glb1 and glb1l and LOC103392433 | -
Beta-N-Acetylhexosaminidase | GM2 + H2O => GM3 + N-acetylgalactosamine | cytosol | 3.2.1.52 | hexd or hexb | -
Exo-Alpha-Sialidase | GM3 + H2O => LacCer pool + N-acetylneuraminate | cytosol | 3.2.1.18 | neu1 or neu4 or LOC103395567 | -
Lactosylceramide Alpha-2, 3-Sialyltransferase | CMP-N-acetylneuraminate + LacCer pool => CMP + GM3 + H+ | cytosol | 2.4.99.9 | st3gal5 | -
(N-Acetylneuraminyl)-Galactosylglucosylceramide N-Acetylgalactosaminyltransferase | GM3 + UDP-N-acetyl-D-galactosamine => GM2 + H+ + UDP | cytosol | 2.4.1.92 | b4galnt1b or b4galnt1a | -
Ganglioside Galactosyltransferase | GM2 + UDP-galactose => GM1 + H+ + UDP | cytosol | 2.4.1.62 | ENSCSEG00000021395 | -
Beta-Galactoside Alpha-2, 3-Sialyltransferase | CMP-N-acetylneuraminate + GM1 => CMP + GD1a + H+ | cytosol | 2.4.99.4 | st3gal4 or LOC103394178 or st3gal2 | -
HMR 0839 | CMP-N-acetylneuraminate + GD1a => CMP + GT1a + H+ | cytosol | 2.4.99.- | st8sia5 | -
Alpha-N-Acetylneuraminate Alpha-2, 8-Sialyltransferase | CMP-N-acetylneuraminate + GT1a => CMP + GQ1b + H+ | cytosol | 2.4.99.8 | st8sia1 | -
Exo-Alpha-Sialidase | GQ1b + H2O => GT1b + N-acetylneuraminate | cytosol | 3.2.1.18 | neu1 or neu4 or LOC103395567 | -
HMR_0845 | GT1b + H2O => GD1b + N-acetylneuraminate | cytosol | 3.2.1.18 | neu1 or neu4 or LOC103395567 | -
Beta-Galactoside Alpha-2, 3-Sialyltransferase | CMP-N-acetylneuraminate + GD1b => CMP + GT1b + H+ | cytosol | 2.4.99.4 | st3gal4 or LOC103394178 or st3gal2 | -
HMR 0846 | CMP-N-acetylneuraminate + GT1b => CMP + GQ1b + H+ | cytosol | 2.4.99.- | st8sia5 | -
HMR 0848 | CMP-N-acetylneuraminate + GT1b => CMP + GQ1balpha + H+ | cytosol | 2.4.99.- | st6galnac6 | -
HMR_0840 | CMP-N-acetylneuraminate + GD1a => CMP + GT1aalpha + H+ | cytosol | 2.4.99.- | st6galnac6 | -
Alpha-N-Acetylneuraminate Alpha-2, 8-Sialyltransferase | CMP-N-acetylneuraminate + GD1a => CMP + GT1b + H+ | cytosol | 2.4.99.8 | st8sia1 | -
Alpha-N-Acetylneuraminate Alpha-2, 8-Sialyltransferase | CMP-N-acetylneuraminate + GM1 => CMP + GD1b + H+ | cytosol | 2.4.99.8 | st8sia1 | -
HMR_0850 | GM2 + H2O => GA2 + N-acetylneuraminate | cytosol | 3.2.1.18 | neu1 or neu4 or LOC103395567 | -
Beta-N-Acetylhexosaminidase | GA2 + H2O => LacCer pool + N-acetylgalactosamine | cytosol | 3.2.1.52 | hexd or hexb | -
HMR_0928 | LacCer pool + PAPS <=> lactosylceramide sulfate + PAP | cytosol | 2.8.2.11 | ENSCSEG00000012531 or LOC103384136 or gal3st1b or gal3st1a | 1330860
Lactosylceramide Alpha-2, 3-Sialyltransferase | CMP-N-acetylneuraminate + GA2 => CMP + GM2 + H+ | cytosol | 2.4.99.9 | st3gal5 | -
Alpha-N-Acetylneuraminate Alpha-2, 8-Sialyltransferase | CMP-N-acetylneuraminate + GM2 => CMP + GD2 + H+ | cytosol | 2.4.99.8 | st8sia1 | -
Ganglioside Galactosyltransferase | GD2 + UDP-galactose => GD1b + H+ + UDP | cytosol | 2.4.1.62 | ENSCSEG00000021395 | -
Alpha-N-Acetylneuraminate Alpha-2, 8-Sialyltransferase | CMP-N-acetylneuraminate + GM3 => CMP + GD3 + H+ | cytosol | 2.4.99.8 | st8sia1 | -
(N-Acetylneuraminyl)-Galactosylglucosylceramide N-Acetylgalactosaminyltransferase | GD3 + UDP-N-acetyl-D-galactosamine => GD2 + H+ + UDP | cytosol | 2.4.1.92 | b4galnt1b or b4galnt1a | -
Alpha-N-Acetylneuraminate Alpha-2, 8-Sialyltransferase | CMP-N-acetylneuraminate + GD3 => CMP + GT3 + H+ | cytosol | 2.4.99.8, 2.4.99.- | st8sia5 or st8sia1 | -
HMR_0856 | GT3 + UDP-N-acetyl-D-galactosamine => GT2 + H+ + UDP | cytosol | 2.4.1.92 | b4galnt1b or b4galnt1a | -
HMR_0857 | GT2 + UDP-galactose => GT1c + H+ + UDP | cytosol | 2.4.1.62 | ENSCSEG00000021395 | -
Beta-Galactosidase | GA1 + H2O => GA2 + galactose | cytosol | 3.2.1.23 | glb1 and glb1l and LOC103392433 | -
Lactosylceramide Alpha-2, 3-Sialyltransferase | CMP-N-acetylneuraminate + GA1 => CMP + GM1 + H+ | cytosol | 2.4.99.9 | st3gal5 | -

Subsystem: Glycosphingolipid biosynthesis-ganglio series